AGORA2 Providencia rettgeri Dmel1: Geraniol degradation
Organism: Providencia rettgeri Dmel1
3 reactions and 6 genes.
Reactions are grouped by the subsystem they have in other AGORA2 strains.

reaction | equation | compartment | EC | gene rule | PMID
GDPDPL: geranyl-diphosphate diphosphate-lyase [(3R)-linalool-forming] | Geranyl diphosphate + Water <=> (3R)-Linalool + Diphosphate | cytoplasm | - | I6L80_RS15985 or OOC_RS08165 | -
GRNLOR: geranial:NAD+ oxidoreductase | Water + Nicotinamide adenine dinucleotide + trans-Citral <=> Geranic acid + 2 proton + Nicotinamide adenine dinucleotide - reduced | cytoplasm | - | OOC_RS01775 or WP_004906793.1 or I6L80_RS10215 | -
HMHOR: 3-hydroxy-5-methylhex-4-enoyl-CoA:NAD+ oxidoreductase | 3-Hydroxy-5-methylhex-4-enoyl-CoA + Nicotinamide adenine dinucleotide <=> 5-Methyl-3-oxo-4-hexenoyl-CoA + proton + Nicotinamide adenine dinucleotide - reduced | cytoplasm | - | WP_004266151.1 | -